S-adenosyl-L-methionine biosynthesis in Halosaccharopolyspora lacisalsi

Class: Amino-acid biosynthesis. Proteins placed by automatic annotation (unreviewed entries).

Sub-pathway: S-adenosyl-L-methionine from L-methionine
Step 1 of 1: methionine adenosyltransferase (EC 2.5.1.6). Genes: metK (FHX42_000870, A0A839DWH3), metK (FHX42_001742, A0A839DYG0)
  L-methionine + ATP + H2O = S-adenosyl-L-methionine + phosphate + diphosphate [RHEA:21080]
